Fatty Acid Degradation in Pseudomonas nicosulfuronedens
Subsystem of Pseudomonas nicosulfuronedens S14 (Dengtongchu/Genome-metabolic-model), a genome-scale metabolic model of Pseudomonas nicosulfuronedens. It holds 8 reactions and 10 genes.
The model file names no subsystems; reactions are grouped by the subsystem or pathway that their identifiers have in BiGG, VMH, KEGG or MetaCyc, so a group may be only a fragment of its pathway.

- Crotonoyl-CoA + H+ + NADH => Butanoyl-CoA + NAD+ in the cytosol. Acyl-CoA dehydrogenase (butanoyl-CoA) (EC 1.3.1.44, 1.3.1.9, 1.3.99.2), encoded by NODE_11_length_128411_cov_42_584063_15.
- H+ + Trans-Hex-2-enoyl-CoA + NADH <=> Hexanoyl-CoA (n-C6:0CoA) + NAD+ in the cytosol. Acyl-CoA dehydrogenase (hexanoyl-CoA) (EC 1.3.1.44), encoded by NODE_11_length_128411_cov_42_584063_15.
- NAD+ + Octanoyl-CoA (n-C8:0CoA) <=> H+ + NADH + Trans-Oct-2-enoyl-CoA in the cytosol. Acyl-CoA dehydrogenase (octanoyl-CoA) (EC 1.3.99.3), encoded by NODE_11_length_128411_cov_42_584063_15.
- ATP + CoA + Tetradecanoate (n-C14:0) => AMP + Diphosphate + Tetradecanoyl-CoA (n-C14:0CoA) in the cytosol. Fatty acid  CoA ligase  tetradecanoate, encoded by NODE_12_length_113060_cov_41_574721_19 or NODE_12_length_113060_cov_41_574721_51 or NODE_12_length_113060_cov_41_574721_70 or NODE_6_length_421835_cov_42_250197_254 or NODE_6_length_421835_cov_42_250197_256.
- NAD+ + Tetradecanoyl-CoA (n-C14:0CoA) <=> H+ + NADH + Trans-Tetradec-2-enoyl-CoA in the cytosol. Acyl-CoA dehydrogenase (tetradecanoyl-CoA) (EC 1.3.99.3), encoded by NODE_11_length_128411_cov_42_584063_15.
- (S)-3-Hydroxybutanoyl-CoA <=> (R)-3-Hydroxybutyryl-CoA in the cytosol. 3 hydroxyacyl CoA dehydratase  3 hydroxybutanoyl CoA, encoded by NODE_5_length_437881_cov_41_577754_111 or NODE_8_length_224029_cov_42_417701_137.
- (R)-3-Hydroxybutyryl-CoA + H2O => (R)-3-Hydroxybutanoate + CoA + H+ in the cytosol. R hydroxy acyl CoA thioesterase  C40, encoded by NODE_9_length_189331_cov_42_463098_176.
- (S)-3-Hydroxybutanoyl-CoA + 4 H+ => Crotonyl-CoA + H2O in the cytosol. HBCH, encoded by NODE_1_length_875225_cov_42_562440_363.